Organism: Armillaria gallica. Proteins placed by automatic annotation (unreviewed entries).

Sub-pathway: S-methyl-5-thio-alpha-D-ribose 1-phosphate from S-methyl-5'-thioadenosine (phosphorylase route)
Step 1 of 1: S-methyl-5'-thioadenosine phosphorylase (EC 2.4.2.28). Genes: ARMGADRAFT_1158372 (A0A2H3E2I4), ARMGADRAFT_980014 (A0A2H3EDI4), ARMGADRAFT_1158374 (A0A2H3EF92)
  S-methyl-5'-thioadenosine + phosphate = 5-(methylsulfanyl)-alpha-D-ribose 1-phosphate + adenine [RHEA:11852]

Sub-pathway: L-methionine from S-methyl-5-thio-alpha-D-ribose 1-phosphate
Step 5 of 6: acireductone dioxygenase (Fe(2+)-requiring) (EC 1.13.11.54); acireductone dioxygenase (Ni(2+)-requiring) (EC 1.13.11.53). Genes: ADI1 (ARMGADRAFT_1006778, A0A2H3DZL0)
  1,2-dihydroxy-5-(methylsulfanyl)pent-1-en-3-one + O2 = 4-methylsulfanyl-2-oxobutanoate + formate + 2 H(+) [RHEA:24504]
  1,2-dihydroxy-5-(methylsulfanyl)pent-1-en-3-one + O2 = 3-(methylsulfanyl)propanoate + CO + formate + 2 H(+) [RHEA:14161]

Pathway: L-methionine biosynthesis via salvage pathway (amino-acid biosynthesis) in Armillaria gallica.
